Organism: Trinickia soli. Proteins placed by automatic annotation (unreviewed entries).

Sub-pathway: phosphatidylethanolamine from CDP-diacylglycerol
Step 2 of 2: phosphatidylserine decarboxylase (EC 4.1.1.65). Genes: psd (C0Z19_20795, A0A2N7VRW3)
  a 1,2-diacyl-sn-glycero-3-phospho-L-serine + H(+) = a 1,2-diacyl-sn-glycero-3-phosphoethanolamine + CO2 [RHEA:20828]

Pathway: phosphatidylethanolamine biosynthesis (phospholipid metabolism) in Trinickia soli.
